Organism: Physcomitrium patens
Source: MapMan bin assignment (MapMan store resource 542)

Genes assigned to this bin (3):
- pp3c1_20770v3.1
- pp3c20_10450v3.1
- pp3c23_16880v3.1

MapMan bin: Cell division > meiotic recombination > DNA strand exchange > RPA presynaptic filament assembly factor complex > component RPA1
Identifier: 13.3.4.4.1
Parent bin: Cell division > meiotic recombination > DNA strand exchange > RPA presynaptic filament assembly factor complex
